Pathway: Sphingolipid metabolism - Galeopterus variegatus (Sunda flying lemur)
KEGG pathway gvr00600
Organism: Galeopterus variegatus (Sunda flying lemur) (Eukaryotes > Animals > Mammals > Dermoptera)
Genes are placed on KEGG's reference pathway by orthology. The organism may not use every step.
Class: Metabolism > Lipid metabolism

Sphingosine biosynthesis (module M00099, complete in this genome)
Step 1: Palmitoyl-CoA => 3-Dehydrosphinganine. Palmitoyl-CoA + L-Serine <=> 3-Dehydrosphinganine + CoA + CO2 (R01281, EC 2.3.1.50). Catalysed by serine palmitoyltransferase: SPTLC3 (103583423), SPTLC2 (103605646), SPTLC1 (103609645).
Step 2: 3-Dehydrosphinganine => Sphinganine. Sphinganine + NADP+ <=> 3-Dehydrosphinganine + NADPH + H+ (R02978, EC 1.1.1.102). Catalysed by 3-dehydrosphinganine reductase: KDSR (103606696).
Step 3: Sphinganine => Dihydroceramide. Acyl-CoA + Sphinganine <=> CoA + Dihydroceramide (R06517, EC 2.3.1.291, 2.3.1.297, 2.3.1.298, 2.3.1.299). Catalysed by sphingoid base N-stearoyltransferase: CERS1 (103596518); sphingoid base N-palmitoyltransferase: CERS5 (103599008), CERS6 (103604689); very-long-chain ceramide synthase: CERS4 (103599760), CERS2 (103600267); very-long-chain ceramide synthase / ultra-long-chain ceramide synthase: CERS3 (103586925).
Step 4: Dihydroceramide => N-Acylsphingosine. Dihydroceramide + 2 Ferrocytochrome b5 + Oxygen + 2 H+ <=> N-Acylsphingosine + 2 Ferricytochrome b5 + 2 H2O (R06519, EC 1.14.19.17). Catalysed by sphingolipid 4-desaturase/C4-monooxygenase: DEGS1 (103597219), DEGS2 (103606266).
Step 5: N-Acylsphingosine => Sphingosine. N-Acylsphingosine + H2O <=> Fatty acid + Sphingosine (R01494, EC 3.5.1.23). Catalysed by alkaline ceramidase: ACER1 (103592937), ACER2 (103600491); acid ceramidase: ASAH1 (103590191); neutral ceramidase: ASAH2 (103593299).

Lactosylceramide biosynthesis (module M00066, complete in this genome)
Step 1: N-Acylsphingosine => Glucosylceramide. UDP-glucose + N-Acylsphingosine <=> UDP + Glucosylceramide (R01497, EC 2.4.1.80). Catalysed by ceramide glucosyltransferase: UGCG (103594353).
Step 2: Glucosylceramide => Lactosylceramide. Glucosylceramide + UDP-alpha-D-galactose <=> Lactosylceramide + UDP (R03354, EC 2.4.1.274). Catalysed by beta-1,4-galactosyltransferase 6: B4GALT6 (103588045); beta-1,4-galactosyltransferase 5: B4GALT5 (103589805).

Sphingosine degradation (module M00100, complete in this genome)
Step 1: Sphingosine => Sphingosine 1-phosphate. Sphingosine + ATP <=> Sphingosine 1-phosphate + ADP (R01926, EC 2.7.1.91). Catalysed by sphingosine kinase: 103587741, 103587745, SPHK1 (103605508).
Step 2: Sphingosine 1-phosphate => Ethanolamine phosphate. Sphingosine 1-phosphate <=> Ethanolamine phosphate + Hexadecenal (R06516, EC 4.1.2.27). Catalysed by sphinganine-1-phosphate aldolase: 103599741.

Sulfoglycolipids biosynthesis, ceramide/1-alkyl-2-acylglycerol => sulfatide/seminolipid (module M00067, complete in this genome)
Step 1: N-Acylsphingosine => Galactosylceramide. UDP-alpha-D-galactose + N-Acylsphingosine <=> UDP + Galactosylceramide (R01500, EC 2.4.1.47). Catalysed by ceramide galactosyltransferase: UGT8 (103581098).
Step 2: Galactosylceramide => Sulfatide. 3'-Phosphoadenylyl sulfate + Galactosylceramide <=> Adenosine 3',5'-bisphosphate + Sulfatide (R04017, EC 2.8.2.11). Catalysed by galactosylceramide sulfotransferase: GAL3ST1 (103590700).
Step 3: New starting compound: 1-Alkyl-2-acylglycerol => Galactosyl-1-alkyl-2-acylglycerol. 1-Alkyl-2-acylglycerol + UDP-alpha-D-galactose <=> Galactosyl-1-alkyl-2-acylglycerol + UDP (R10804, EC 2.4.1.47). Catalysed by ceramide galactosyltransferase: UGT8.
Step 4: Galactosyl-1-alkyl-2-acylglycerol => Seminolipid. 3'-Phosphoadenylyl sulfate + Galactosyl-1-alkyl-2-acylglycerol <=> Adenosine 3',5'-bisphosphate + Seminolipid (R10805, EC 2.8.2.11). Catalysed by galactosylceramide sulfotransferase: GAL3ST1.

Further reactions
  Dihydroceramide => Sphinganine. Dihydroceramide + H2O <=> Fatty acid + Sphinganine (R06518, EC 3.5.1.23). Catalysed by dihydroceramidase: ACER3 (103589882); acid ceramidase: ASAH1; neutral ceramidase: ASAH2.
  Sphinganine => Sphinganine 1-phosphate. ATP + Sphinganine <=> ADP + Sphinganine 1-phosphate (R02976, EC 2.7.1.91). Catalysed by sphingosine kinase: 103587741, 103587745, SPHK1.
  Sphinganine 1-phosphate => Ethanolamine phosphate. Sphinganine 1-phosphate <=> Ethanolamine phosphate + Hexadecanal (R02464, EC 4.1.2.27). Catalysed by sphinganine-1-phosphate aldolase: 103599741.
  Sphinganine 1-phosphate => Sphinganine. Sphinganine 1-phosphate + H2O <=> Sphinganine + Orthophosphate (R06520, EC 3.1.3.4). Catalysed by phospholipid phosphatase: PLPP1 (103590789), PLPP2 (103600231), PLPP3 (103603561); sphingosine-1-phosphate phosphotase 2: SGPP2 (103609253).
  Phytoceramide => Phytosphingosine. Phytoceramide + H2O <=> Fatty acid + Phytosphingosine (R06528, EC 3.5.1.23). Catalysed by acid ceramidase: ASAH1; neutral ceramidase: ASAH2.
  N-Acylsphingosine => Ceramide 1-phosphate. ATP + N-Acylsphingosine <=> ADP + Ceramide 1-phosphate (R01495, EC 2.7.1.138). Catalysed by ceramide kinase: 103605132.
  Ceramide 1-phosphate => N-Acylsphingosine. Ceramide 1-phosphate + H2O <=> N-Acylsphingosine + Orthophosphate (R06522, EC 3.1.3.4). Catalysed by phospholipid phosphatase: PLPP1, PLPP2, PLPP3; sphingosine-1-phosphate phosphotase 2: SGPP2.
  Galactosylceramide => N-Acylsphingosine. Galactosylceramide + H2O <=> D-Galactose + N-Acylsphingosine (R03617, EC 3.2.1.46). Catalysed by galactosylceramidase: GALC (103597380).
  Sphingomyelin => N-Acylsphingosine. Sphingomyelin + H2O <=> N-Acylsphingosine + Choline phosphate (R02541, EC 3.1.4.12). Catalysed by sphingomyelin phosphodiesterase: SMPD1 (103591274); sphingomyelin phosphodiesterase 2: SMPD2 (103594220); sphingomyelin phosphodiesterase 3: SMPD3 (103585981); sphingomyelin phosphodiesterase 4: SMPD4 (103594304); ectonucleotide pyrophosphatase/phosphodiesterase family member 7: ENPP7 (103609401).
  N-Acylsphingosine <=> Sphingomyelin. N-Acylsphingosine + Phosphatidylcholine <=> Sphingomyelin + 1,2-Diacyl-sn-glycerol (R08969, EC 2.7.8.27). Catalysed by sphingomyelin synthase / ceramide phosphoethanolamine synthase / phosphatidylethanolamine phospholipase C: SGMS1 (103593300), SGMS2 (103593798).
  N-Acylsphingosine => Ceramide phosphoethanolamine. Phosphatidylethanolamine + N-Acylsphingosine <=> Ceramide phosphoethanolamine + 1,2-Diacyl-sn-glycerol (R13541, EC 2.7.8.48). Catalysed by sphingomyelin synthase / ceramide phosphoethanolamine synthase / phosphatidylethanolamine phospholipase C: SGMS1, SGMS2; ceramide phosphoethanolamine synthase / phosphatidylethanolamine phospholipase C: SAMD8 (103605433).
  Digalactosylceramide => Galactosylceramide. Digalactosylceramide + H2O <=> Galactosylceramide + D-Galactose (R04019, EC 3.2.1.22). Catalysed by alpha-galactosidase: GLA (103600399).
  Sulfatide => Galactosylceramide. Sulfatide + H2O <=> Galactosylceramide + Sulfate (R04856, EC 3.1.6.8). Catalysed by arylsulfatase A: ARSA (103591306).
  Digalactosylceramide => Digalactosylceramide sulfate. 3'-Phosphoadenylyl sulfate + Digalactosylceramide <=> Adenosine 3',5'-bisphosphate + Digalactosylceramide sulfate (R05105, EC 2.8.2.11). Catalysed by galactosylceramide sulfotransferase: GAL3ST1.
  Sphingosine => N-Acylsphingosine. Acyl-CoA + Sphingosine <=> CoA + N-Acylsphingosine (R01496, EC 2.3.1.291, 2.3.1.297, 2.3.1.298, 2.3.1.299). Catalysed by sphingoid base N-stearoyltransferase: CERS1; sphingoid base N-palmitoyltransferase: CERS5, CERS6; very-long-chain ceramide synthase: CERS4, CERS2; very-long-chain ceramide synthase / ultra-long-chain ceramide synthase: CERS3.
  Sphingosine => Psychosine. UDP-alpha-D-galactose + Sphingosine <=> UDP + Psychosine (R01928, EC 2.4.1.47). Catalysed by ceramide galactosyltransferase: UGT8.
  Psychosine => Sphingosine. Psychosine + H2O <=> D-Galactose + Sphingosine (R13179, EC 3.2.1.46). Catalysed by galactosylceramidase: GALC.
  Glucosylceramide => N-Acylsphingosine. Glucosylceramide + H2O <=> D-Glucose + N-Acylsphingosine (R01498, EC 3.2.1.45). Catalysed by glucosylceramidase: GBA1 (103596188); non-lysosomal glucosylceramidase: GBA2 (103594554).
  Lactosylceramide => Glucosylceramide. Lactosylceramide + H2O <=> Glucosylceramide + D-Galactose (R03355, EC 3.2.1.23). Catalysed by beta-galactosidase: GLB1 (103594811).
  Lactosylceramide => Lactosylceramide sulfate. 3'-Phosphoadenylyl sulfate + Lactosylceramide <=> Adenosine 3',5'-bisphosphate + Lactosylceramide sulfate (R12960, EC 2.8.2.11). Catalysed by galactosylceramide sulfotransferase: GAL3ST1.
  Lactosylceramide sulfate => Lactosylceramide. Lactosylceramide sulfate + H2O <=> Lactosylceramide + Sulfate (R12961, EC 3.1.6.8). Catalysed by arylsulfatase A: ARSA.
  Lactosylceramide sulfate => Gangliotriaosylceramide-II3 sulfate. UDP-N-acetyl-D-galactosamine + Lactosylceramide sulfate <=> UDP + Gangliotriaosylceramide-II3 sulfate (R12962, EC 2.4.1.92). Catalysed by (N-Acetylneuraminyl)-galactosylglucosylceramide N-acetylgalactosaminyltransferase: B4GALNT1 (103594212).
  Gangliotriaosylceramide-II3 sulfate => Lactosylceramide sulfate. Gangliotriaosylceramide-II3 sulfate + H2O <=> Lactosylceramide sulfate + N-Acetyl-D-galactosamine (R12963, EC 3.2.1.52). Catalysed by hexosaminidase: HEXB (103601629), HEXA (103610880).
  Sphingosine 1-phosphate => Sphingosine. Sphingosine 1-phosphate + H2O <=> Sphingosine + Orthophosphate (R06521, EC 3.1.3.4). Catalysed by phospholipid phosphatase: PLPP1, PLPP2, PLPP3; sphingosine-1-phosphate phosphotase 2: SGPP2.
  GM4 => Galactosylceramide. Galactosylceramide + N-Acetylneuraminate <=> GM4 + H2O (R04018, EC 3.2.1.18). Catalysed by sialidase-1: 103583781, NEU1 (103592354); sialidase-2/3/4: NEU4 (103595358), NEU2 (103598058), NEU3 (103605837).
  Globoside => alpha-D-Galactosyl-(1->4)-beta-D-galactosyl-(1->4)-beta-D-glucosyl-(1<->1)-ceramide. alpha-D-Galactosyl-(1->4)-beta-D-galactosyl-(1->4)-beta-D-glucosyl-(1<->1)-ceramide + N-Acetyl-D-galactosamine <=> Globoside + H2O (R04184, EC 3.2.1.52). Catalysed by hexosaminidase: HEXB, HEXA.
  alpha-D-Galactosyl-(1->4)-beta-D-galactosyl-(1->4)-beta-D-glucosyl-(1<->1)-ceramide => Lactosylceramide. alpha-D-Galactosyl-(1->4)-beta-D-galactosyl-(1->4)-beta-D-glucosyl-(1<->1)-ceramide + H2O <=> D-Galactose + Lactosylceramide (R03618, EC 3.2.1.22). Catalysed by alpha-galactosidase: GLA.
  D-Galactosyl-N-acetyl-D-galactosaminyl-(N-acetylneuraminyl)-D-galactosyl-D-glucosylceramide => N-Acetyl-D-galactosaminyl-(N-acetylneuraminyl)-D-galactosyl-D-glucosylceramide. D-Galactosyl-N-acetyl-D-galactosaminyl-(N-acetylneuraminyl)-D-galactosyl-D-glucosylceramide + H2O <=> N-Acetyl-D-galactosaminyl-(N-acetylneuraminyl)-D-galactosyl-D-glucosylceramide + D-Galactose (R04633, EC 3.2.1.23). Catalysed by beta-galactosidase: GLB1.
  N-Acetyl-D-galactosaminyl-(N-acetylneuraminyl)-D-galactosyl-D-glucosylceramide => GM3. N-Acetyl-D-galactosaminyl-(N-acetylneuraminyl)-D-galactosyl-D-glucosylceramide + H2O <=> GM3 + N-Acetyl-D-galactosamine (R04586, EC 3.2.1.52). Catalysed by hexosaminidase: HEXB, HEXA.
  GM3 => Lactosylceramide. Lactosylceramide + N-Acetylneuraminate <=> GM3 + H2O (R03491, EC 3.2.1.18). Catalysed by sialidase-1: 103583781, NEU1; sialidase-2/3/4: NEU4, NEU2, NEU3.
  GA1 => GA2. GA1 + H2O <=> GA2 + D-Galactose (R05112, EC 3.2.1.23). Catalysed by beta-galactosidase: GLB1.
  GA2 => Lactosylceramide. GA2 + H2O <=> Lactosylceramide + N-Acetyl-D-galactosamine (R03492, EC 3.2.1.52). Catalysed by hexosaminidase: HEXB, HEXA.
  D-Glucosylsphingosine => Sphingosine. D-Glucosylsphingosine + H2O <=> D-Glucose + Sphingosine (R13178, EC 3.2.1.45). Catalysed by glucosylceramidase: GBA1; non-lysosomal glucosylceramidase: GBA2.

Other genes on the map
  PSAPL1 (103590719): proactivator polypeptide-like 1 [K12382]
  GM2A (103594467): ganglioside GM2 activator [K12383]
  PSAP (103598571): prosaposin isoform X1 [K12382]

Compounds on the reference map, across all species
L-Serine; Palmitoyl-CoA; N-Acylsphingosine; Sphingosine; Ethanolamine phosphate; Sphingomyelin; Sphinganine; Sphinganine 1-phosphate; Glucosylceramide; Lactosylceramide; Psychosine; Galactosylceramide; 3-Dehydrosphinganine; Ceramide 1-phosphate; D-Glucosylsphingosine; Globoside; Lactosylceramide sulfate; Sphingosyl-phosphocholine; GM3; alpha-D-Galactosyl-(1->4)-beta-D-galactosyl-(1->4)-beta-D-glucosyl-(1<->1)-ceramide; N-Acetyl-D-galactosaminyl-(N-acetylneuraminyl)-D-galactosyl-D-glucosylceramide; D-Galactosyl-N-acetyl-D-galactosaminyl-(N-acetylneuraminyl)-D-galactosyl-D-glucosylceramide; Ceramide 2-aminoethylphosphonate; Ceramide phosphoethanolamine; Sphingosine 1-phosphate; Sulfatide; Digalactosylceramide; Digalactosylceramide sulfate; GM4; GA2; GA1; Dihydroceramide; Phytosphingosine; Phytoceramide; Gangliotriaosylceramide-II3 sulfate

Modules complete in this genome
  Lactosylceramide biosynthesis (M00066)
  Sphingosine biosynthesis (M00099)
  Sphingosine degradation (M00100)
  Sulfoglycolipids biosynthesis, ceramide/1-alkyl-2-acylglycerol => sulfatide/seminolipid (M00067)
  Ceramide biosynthesis (M00094)

Related pathways
  Glycine, serine and threonine metabolism; Glycosphingolipid biosynthesis - lacto and neolacto series; Glycosphingolipid biosynthesis - globo and isoglobo series; Glycosphingolipid biosynthesis - ganglio series
